Pathway: Biotin metabolism - Lactobacillus kefiranofaciens subsp. kefiranofaciens
KEGG pathway lke00780
Organism: Lactobacillus kefiranofaciens subsp. kefiranofaciens (Prokaryotes > Bacteria > Bacilli > Lactobacillus)
Genes are placed on KEGG's reference pathway by orthology. The organism may not use every step.
Class: Metabolism > Metabolism of cofactors and vitamins

Pimeloyl-ACP biosynthesis, BioC-BioH pathway, malonyl-ACP => pimeloyl-ACP (module M00572, partly present):
Step 1: Malonyl-[acyl-carrier protein] => Malonyl-[acp] methyl ester. Reaction R09543. No gene is listed for this step.
Step 2: Malonyl-[acp] methyl ester => 3-Ketoglutaryl-[acp] methyl ester. Malonyl-[acp] methyl ester + Malonyl-[acyl-carrier protein] <=> 3-Ketoglutaryl-[acp] methyl ester + CO2 + Acyl-carrier protein (R10115, EC 2.3.1.179). Catalysed by 3-oxoacyl-[acyl-carrier-protein] synthase II: WANG_1079, WANG_1769.
Step 3: 3-Ketoglutaryl-[acp] methyl ester => 3-Hydroxyglutaryl-[acp] methyl ester. 3-Ketoglutaryl-[acp] methyl ester + NADPH + H+ <=> 3-Hydroxyglutaryl-[acp] methyl ester + NADP+ (R10116, EC 1.1.1.100). Catalysed by 3-oxoacyl-[acyl-carrier protein] reductase: WANG_0987, WANG_1768.
Step 4: 3-Hydroxyglutaryl-[acp] methyl ester => Enoylglutaryl-[acp] methyl ester. 3-Hydroxyglutaryl-[acp] methyl ester <=> Enoylglutaryl-[acp] methyl ester + H2O (R10117, EC 4.2.1.59). Catalysed by 3-hydroxyacyl-[acyl-carrier-protein] dehydratase: WANG_1763, WANG_1771.
Step 5: Enoylglutaryl-[acp] methyl ester => Glutaryl-[acp] methyl ester. Enoylglutaryl-[acp] methyl ester + NADPH + H+ <=> Glutaryl-[acp] methyl ester + NADP+ (R10118, EC 1.3.1.10). Catalysed by enoyl-[acyl-carrier protein] reductase I: WANG_1775.
Step 6: Glutaryl-[acp] methyl ester => 3-Ketopimeloyl-[acp] methyl ester. Glutaryl-[acp] methyl ester + Malonyl-[acyl-carrier protein] <=> 3-Ketopimeloyl-[acp] methyl ester + CO2 + Acyl-carrier protein (R10119, EC 2.3.1.179). Catalysed by 3-oxoacyl-[acyl-carrier-protein] synthase II: WANG_1079, WANG_1769.
Step 7: 3-Ketopimeloyl-[acp] methyl ester => 3-Hydroxypimeloyl-[acp] methyl ester. 3-Ketopimeloyl-[acp] methyl ester + NADPH + H+ <=> 3-Hydroxypimeloyl-[acp] methyl ester + NADP+ (R10120, EC 1.1.1.100). Catalysed by 3-oxoacyl-[acyl-carrier protein] reductase: WANG_0987, WANG_1768.
Step 8: 3-Hydroxypimeloyl-[acp] methyl ester => Enoylpimeloyl-[acp] methyl ester. 3-Hydroxypimeloyl-[acp] methyl ester <=> Enoylpimeloyl-[acp] methyl ester + H2O (R10121, EC 4.2.1.59). Catalysed by 3-hydroxyacyl-[acyl-carrier-protein] dehydratase: WANG_1763, WANG_1771.
Step 9: Enoylpimeloyl-[acp] methyl ester => Pimeloyl-[acyl-carrier protein] methyl ester. Enoylpimeloyl-[acp] methyl ester + NADPH + H+ <=> Pimeloyl-[acyl-carrier protein] methyl ester + NADP+ (R10122, EC 1.3.1.10). Catalysed by enoyl-[acyl-carrier protein] reductase I: WANG_1775.
Step 10: Pimeloyl-[acyl-carrier protein] methyl ester => Pimeloyl-[acyl-carrier protein]. Reaction R09725. No gene is listed for this step.

Further reactions:
  Biotin => Biotinyl-5'-AMP. ATP + Biotin <=> Diphosphate + Biotinyl-5'-AMP (R01074, EC 6.3.4.15). Catalysed by BirA family transcriptional regulator, biotin operon repressor / biotin---[acetyl-CoA-carboxylase] ligase: WANG_1776.
  Biotinyl-5'-AMP => Holo-[carboxylase]. Biotinyl-5'-AMP + Apo-[carboxylase] <=> AMP + Holo-[carboxylase] (R05145, EC 6.3.4.15). Catalysed by BirA family transcriptional regulator, biotin operon repressor / biotin---[acetyl-CoA-carboxylase] ligase: WANG_1776.
